Organism: Aminobacterium colombiense DSM 12261, genome GCF_000025885.1 (Synergistota); 6 of 9 orthologous groups of one pathway present.

- FolE2, GTP cyclohydrolase II (COG1469; EC 3.5.4.16): AMICO_RS07205 (WP_013048793.1, 261 aa)
- NIF3, GTP cyclohydrolase II (COG0327; EC 3.5.4.16): AMICO_RS05595 (WP_013048481.1, 258 aa)
- PhoA, Alkaline phosphatase (COG1785; EC 3.1.3.1): AMICO_RS08650 (WP_211204276.1, 490 aa)
- FolK, 7,8-dihydro-6-hydroxymethylpterin-pyrophosphokinase (COG0801; EC 2.7.6.3): AMICO_RS07370 (WP_013048826.1, 163 aa)
- FolP, Dihydropteroate synthase (COG0294; EC 2.5.1.15): AMICO_RS07365 (WP_013048825.1, 407 aa)
- FolC, Folylpolyglutamate synthase/Dihydrofolate synthase (COG0285; EC 6.3.2.12;EC 6.3.2.17): AMICO_RS04555 (WP_013048287.1, 444 aa)
Not found in this genome: FolE (COG0302), FolB (COG1539), FolA (COG0262)

Pathway or system: Folate biosynthesis.
